Path2Models BMID000000141184: Arachidonic acid metabolism
Organism: Hyphomicrobium sp. (strain MC1)
3 reactions and 3 genes.
The model assigns no subsystems; reactions are grouped by the KEGG pathway of their KEGG reaction, so a group may be only a fragment of its pathway. Arrows are two-way because the pipeline did not curate directions.

1. Glutathione: 15-HPETE oxidoreductase, EC 1.11.1.9
   15(S)-HPETE(1-) + 2 glutathione <=> glutathione disulfide(2-) + H2O + 15(S)-HETE(1-)  (intracellular)
   Genes: HYPMC_2939
   KEGG R07035

2. Glutathione: 5-HPETE oxidoreductase, EC 1.11.1.9
   2 glutathione + 5(S)-HPTE <=> glutathione disulfide(2-) + H2O + 5-hydroxy-6E,8Z,11Z,14Z-icosatetraenoate  (intracellular)
   Genes: HYPMC_2939
   KEGG R07034

3. (5-Glutamyl)-peptide:amino-acid 5-glutamyltransferase, EC 2.3.2.2
   H(+) + an L-amino acid + leukotriene C4 <=> 5-L-glutamyl amino acid + leukotriene D4  (intracellular)
   Genes: HYPMC_0728 or MetaCyc_GJ7O_726_MONOMER
   KEGG R03867